Organism: Furculomyces boomerangus. Proteins placed by automatic annotation (unreviewed entries).

Sub-pathway: S-adenosyl-L-methionine from L-methionine
Step 1 of 1: methionine adenosyltransferase (EC 2.5.1.6). Genes: BB559_007078 (A0A2T9XZ22)
  L-methionine + ATP + H2O = S-adenosyl-L-methionine + phosphate + diphosphate [RHEA:21080]

Not placed at a step:
Other members. Genes: BB559_001272 (A0A2T9Z2I9)

Pathway: S-adenosyl-L-methionine biosynthesis (amino-acid biosynthesis) in Furculomyces boomerangus.
